# Protein modification > phosphorylation > protein kinase (TLK)

Organism: Panicum hallii
Source: MapMan bin assignment (PLAZA 5.0)

Genes assigned to this bin (1):
- Pahal.9G087200

Identifier: 18.4.20
Parent bin: Protein modification > phosphorylation
